FMN biosynthesis in Mesorhizobium neociceri

Class: Cofactor biosynthesis. Proteins placed by automatic annotation (unreviewed entries).

Sub-pathway: FMN from riboflavin (ATP route)
Step 1 of 1: riboflavin kinase (EC 2.7.1.26); FAD synthase (EC 2.7.7.2). Genes: H0241_23960 (A0A838BD50)
  riboflavin + ATP = FMN + ADP + H(+) [RHEA:14357]
  FMN + ATP + H(+) = FAD + diphosphate [RHEA:17237]
